Pathway: Pinene, camphor and geraniol degradation - Arenibacter antarcticus
KEGG pathway aanr00907
Organism: Arenibacter antarcticus (Prokaryotes > Bacteria > Bacteroidota > Arenibacter)
Derived from the reference map by orthology, which does not show that the pathway is active here.
Only part of this genome's gene assignments is listed here.
Class: Metabolism > Metabolism of terpenoids and polyketides

Reactions
  3-Hydroxy-3-(4-methylpent-3-en-1-yl)glutaryl-CoA => 7-Methyl-3-oxo-6-octenoyl-CoA. 3-Hydroxy-3-(4-methylpent-3-en-1-yl)glutaryl-CoA <=> 7-Methyl-3-oxo-6-octenoyl-CoA + Acetate (R08090, EC 4.1.3.4). Catalysed by hydroxymethylglutaryl-CoA lyase: yngG (KCTC52924_02442).
  7-Methyl-3-oxo-6-octenoyl-CoA => 5-Methylhex-4-enoyl-CoA. 7-Methyl-3-oxo-6-octenoyl-CoA + CoA <=> 5-Methylhex-4-enoyl-CoA + Acetyl-CoA (R08091, EC 2.3.1.16). Catalysed by acetyl-CoA acyltransferase: fadA (KCTC52924_03349).
  5-Methyl-3-oxo-4-hexenoyl-CoA => 3-Methylcrotonyl-CoA. 5-Methyl-3-oxo-4-hexenoyl-CoA + CoA <=> 3-Methylcrotonyl-CoA + Acetyl-CoA (R08095, EC 2.3.1.16). Catalysed by acetyl-CoA acyltransferase: fadA.
